phosphatidylethanolamine biosynthesis II

Organism: Ricinus communis
Source: CastorbeanCyc enzyme list, placed on PMN pathways by enzyme name (computationally predicted pathway/genome database)

Steps:
1. H+ + L-serine => ethanolamine + CO2 (EC 4.1.1; RXN-5641)
   no enzyme is linked to this step in the database
2. ethanolamine + ATP => H+ + O-phosphoethanolamine + ADP (EC 2.7.1.82; ETHANOLAMINE-KINASE-RXN)
   enzyme: ethanolamine kinase, encoded by 28320.T000036, 29686.T000005, 29863.T000071
3. H+ + O-phosphoethanolamine + CTP => CDP-ethanolamine + diphosphate (EC 2.7.7.14; 2.7.7.14-RXN)
   enzyme: ethanolamine-phosphate cytidylyltransferase, encoded by 30073.T000011, 29843.T000001
4. a 1,2-diacyl-sn-glycerol + CDP-ethanolamine => a phosphatidylethanolamine + CMP + H+ (EC 2.7.8.1; ETHANOLAMINEPHOSPHOTRANSFERASE-RXN)
   enzyme: 1,2-diacyl-sn-glycerol ethanolaminephosphotransferase, encoded by 30138.T000019

Genes (6): 28320.T000036, 29686.T000005, 29863.T000071, 30073.T000011, 29843.T000001, 30138.T000019

Identifier: PWY4FS-6
Synonyms: Kennedy pathway
Pathway class: Phosphatidylethanolamine Biosynthesis
Evidence in the reference record: computational

Summary (from the reference record of this pathway):
Phospholipids are the major structural components of biological membranes in plants, animals, and yeasts. In plants, phospholipids predominate extra-chloroplast membranes including the plasma membrane, mitochondria membrane, endoplasmic reticulum, and microsomal membrane, with phosphatidylcholine and phosphatidylethanolamine being the major constituents. Phospholipids are mostly synthesized in the endoplasmic reticulum membrane. Once synthesized, they are transported to other phospholipid containing membranes. There are at least three different pathways contribute to phosphatidylethanolamine biosynthesis, the decarboxylation pathway (phosphatidylserine and phosphatidylethanolamine biosynthesis I), the phosphoethanolamine transfer pathway (depicted here), and the base (head group) exchange reaction (a phosphatidylethanolamine + L-serine <=> a phosphatidylserine + ethanolamine). The phosphoethanolamine transfer pathway (this one) is believed to be the major pathway in phosphatidylserine biosynthesis.
